Organism: Sphingobium boeckii. Proteins placed by automatic annotation (unreviewed entries).

Sub-pathway: UDP-alpha-D-glucuronate from UDP-alpha-D-glucose
Step 1 of 1: UDP-glucose 6-dehydrogenase (EC 1.1.1.22). Genes: FHS49_001829 (A0A7W9AHS7)
  UDP-alpha-D-glucose + 2 NAD(+) + H2O = UDP-alpha-D-glucuronate + 2 NADH + 3 H(+) [RHEA:23596]

Pathway: UDP-alpha-D-glucuronate biosynthesis (nucleotide-sugar biosynthesis) in Sphingobium boeckii.
